Organism: Microlunatus kandeliicorticis. Proteins placed by automatic annotation (unreviewed entries).

Sub-pathway: L-glutamate 5-semialdehyde from L-glutamate
Step 1 of 2: glutamate 5-kinase (EC 2.7.2.11). Genes: proB (FHX74_003617, A0A7W3P7C0)
  L-glutamate + ATP = L-glutamyl 5-phosphate + ADP [RHEA:14877]
Step 2 of 2: glutamate-5-semialdehyde dehydrogenase (EC 1.2.1.41). Genes: proA (FHX74_003600, A0A7W3P7F1)
  L-glutamate 5-semialdehyde + phosphate + NADP(+) = L-glutamyl 5-phosphate + NADPH + H(+) [RHEA:19541]

Sub-pathway: L-proline from L-glutamate 5-semialdehyde
Step 1 of 1: pyrroline-5-carboxylate reductase (EC 1.5.1.2). Genes: proC (FHX74_000343, A0A7W3P4B2)
  L-proline + NADP(+) = (S)-1-pyrroline-5-carboxylate + NADPH + 2 H(+) [RHEA:14109]
  L-proline + NAD(+) = (S)-1-pyrroline-5-carboxylate + NADH + 2 H(+) [RHEA:14105]

Not placed at a step:
Other members. Genes: FHX74_000683 (A0A7W3IPZ2)

Pathway: L-proline biosynthesis (amino-acid biosynthesis) in Microlunatus kandeliicorticis.
